Protoheme biosynthesis in Staphylococcus aureus subsp. aureus USA300

Class: Porphyrin-containing compound metabolism. Proteins placed by automatic annotation (unreviewed entries).

Member: coproporphyrinogen III oxidase (coproporphyrin-forming) (EC 1.3.3.15). Genes: hemG (SAUSA300_1781, A0A0H2XFK8)
  coproporphyrinogen III + 3 O2 = coproporphyrin III + 3 H2O2 [RHEA:43436]
Member: coproporphyrin ferrochelatase (EC 4.99.1.9). Genes: hemH (SAUSA300_1782, A0A0H2XGS5)
  Fe-coproporphyrin III + 2 H(+) = coproporphyrin III + Fe(2+) [RHEA:49572]
